EMBL GEMs Bacillus fumarioli NBRC 102428: NAD Metabolism
Organism: Bacillus fumarioli NBRC 102428
4 reactions and 4 genes.
The model file names no subsystems; reactions are grouped by the subsystem or pathway that their identifiers have in BiGG, VMH, KEGG or MetaCyc, so a group may be only a fragment of its pathway.

1. Nicotinamide ribonucleotide phosphohydrolase, EC 3.1.3.5
   H2O + NMN => Phosphate + N Ribosylnicotinamide C11H15N2O5  (cytosol)
   Genes: WP_066369523.1 or WP_066371264.1

2. Purine nucleoside phosphorylase, EC 2.4.2.1
   Phosphate + N Ribosylnicotinamide C11H15N2O5 <=> H+ + Nicotinamide + Alpha-D-Ribose 1-phosphate  (cytosol)
   Genes: WP_066368254.1 or WP_066370104.1

3. Nicotinate D-ribonucleotide synthase (ATP), EC 2.7.1.173
   ATP + Nicotinate D-ribonucleoside => ADP + H+ + Nicotinate D-ribonucleotide  (cytosol)
   Genes: WP_066369523.1 or WP_066371264.1

4. 5'-nucleotidase, EC 3.1.3.5
   H2O + Nicotinate D-ribonucleotide => Phosphate + Nicotinate D-ribonucleoside  (cytosol)
   Genes: WP_066371264.1

Genes: WP_066369523.1, WP_066371264.1, WP_066368254.1, WP_066370104.1